Organism: Bipolaris sorokiniana ND90Pr. Proteins placed by automatic annotation (unreviewed entries).

Sub-pathway: (S)-lactate from pyruvate
Step 1 of 1: L-lactate dehydrogenase (EC 1.1.1.27). Genes: COCSADRAFT_173504 (M2S4P1), COCSADRAFT_30982 (M2SNV8)
  (S)-lactate + NAD(+) = pyruvate + NADH + H(+) [RHEA:23444]

Pathway: pyruvate fermentation to lactate (fermentation) in Bipolaris sorokiniana ND90Pr.
